Agmatine biosynthesis in Hevea brasiliensis

Class: Amine and polyamine biosynthesis. Proteins placed by automatic annotation (unreviewed entries).

Sub-pathway: agmatine from L-arginine
Step 1 of 1: arginine decarboxylase (EC 4.1.1.19). Genes: GH714_031019 (A0A6A6NDN3), GH714_031020 (A0A6A6NDS5), GH714_031070 (A0A6A6NDT0)
  L-arginine + H(+) = agmatine + CO2 [RHEA:17641]
